A KEGG organism pathway
Organism: Pseudomonas protegens Pf-5 (Prokaryotes > Bacteria > other Gammaproteobacteria > Pseudomonas)
Projected from a reference pathway through KEGG orthologs, so not all of it need apply to this organism.

Reactions
* Phosphoenolpyruvate <=> 3-Phosphonopyruvate (R00661, EC 5.4.2.9). Catalysed by phosphoenolpyruvate phosphomutase: aepX (PFL_2141).
* Phosphonoacetaldehyde => Acetaldehyde. Phosphonoacetaldehyde + H2O <=> Acetaldehyde + Orthophosphate (R00747, EC 3.11.1.1). Catalysed by phosphonoacetaldehyde hydrolase: phnX (PFL_3966).
* 2-Aminoethylphosphonate => Phosphonoacetaldehyde. 2-Aminoethylphosphonate + Pyruvate <=> Phosphonoacetaldehyde + L-Alanine (R04152, EC 2.6.1.37). Catalysed by 2-aminoethylphosphonate-pyruvate transaminase: phnW (PFL_3965).
* (2-Amino-1-hydroxyethyl)phosphonate => Glycine. (2-Amino-1-hydroxyethyl)phosphonate + Oxygen <=> Glycine + Orthophosphate (R10722, EC 1.13.11.78). Catalysed by 2-amino-1-hydroxyethylphosphonate dioxygenase (glycine-forming): PFL_5886.

Compounds on the reference map, across all species
Pyruvate; Acetate; Phosphoenolpyruvate; Acetaldehyde; Ethanolamine; D-Ribose 1,5-bisphosphate; 3-Phosphonopyruvate; Phosphonoacetaldehyde; 2-Aminoethylphosphonate; Glufosinate; 2-Amino-3-phosphonopropanoate; CMP-2-aminoethylphosphonate; CMP-N-trimethyl-2-aminoethylphosphonate; Diacylglyceryl-2-aminoethylphosphonate; Diacylglyceryl-N-trimethyl-2-aminoethylphosphonate; Lipophosphonoglycan; (2-Amino-1-hydroxyethyl)phosphonate; N-Monomethyl-2-aminoethylphosphonate; N-Dimethyl-2-aminoethylphosphonate; Ceramide 2-aminoethylphosphonate; Phosphonoacetate; Ciliatocholate; 1-Carboxyvinyl carboxyphosphonate; 3-(Hydrohydroxyphosphoryl)pyruvate; 2-Hydroxyethylphosphonate; (S)-2-Hydroxypropylphosphonate; Fosfomycin; Hydroxymethylphosphonate; Phosphonoformate; Bialaphos; N-Trimethyl-2-aminoethylphosphonate; Rhizocticin B; 2-Oxo-4-phosphonobutanoate; FR 900098; Formylphosphonate; Rhizocticin A; Phosphonoformyl-CMP; Carboxyphosphonopyruvate; 2-Phosphinomethylmalate; Deamino-alpha-keto-demethylphosphinothricin; N-Acetyldemethylphosphinothricin; N-Acetyldemethylphosphinothricin tripeptide; N-Acetylbialaphos; N-Acetylphosphinothricin; Rhizocticin C; Rhizocticin D; Demethylphosphinothricin; Methylphosphonate; alpha-D-Ribose 1-methylphosphonate 5-triphosphate; alpha-D-Ribose 1-methylphosphonate 5-phosphate; alpha-D-Ribose 1,2-cyclic phosphate 5-phosphate

Name of this pathway: Phosphonate and phosphinate metabolism - Pseudomonas protegens Pf-5
KEGG pathway pfl00440
Class: Metabolism > Metabolism of other amino acids

Natural products containing carbon-phosphorous bonds, so-called C-P compounds, are derivatives of phosphonate and phosphinate with substitution of alkyl group for hydrogen of phosphorus-hydrogen bonds. C-P compounds have been found in many organisms, but only protists and bacteria, mostly Actinobacteria, have biosynthetic capacity. A common reaction in the biosynthetic pathway is C-P bond forming reaction from phosphoenolpyruvate (PEP) to phosphonopyruvate (PnPy) catalyzed by PEP phosphomutase. 2-Aminoethylphosphonate (AEP) is the most abundant C-P compound in the natural world. AEP derivatives include phosphonoprotein, phosphonoglycan, and phosphonolipid. Other known C-P compounds are bioactive substances used in medicine (antibiotics) and agriculture (herbicide) such as fosfomycin, FR-33289, rhizocticin, and bialaphos.
